Pyridoxal 5'-phosphate salvage in Quadrisphaera granulorum

Class: Cofactor metabolism. Proteins placed by automatic annotation (unreviewed entries).

Sub-pathway: pyridoxal 5'-phosphate from pyridoxine 5'-phosphate
Step 1 of 1: pyridoxal 5'-phosphate synthase (EC 1.4.3.5). Genes: pdxH (BXY45_104119, A0A316ABP8)
  pyridoxine 5'-phosphate + O2 = pyridoxal 5'-phosphate + H2O2 [RHEA:15149]
  pyridoxamine 5'-phosphate + O2 + H2O = pyridoxal 5'-phosphate + H2O2 + NH4(+) [RHEA:15817]
